698960.3 (emmamglass/bacterialvaginosis_interactions): Amino sugar and nucleotide sugar metabolism
Organism: Gardnerella greenwoodii 00703Dmash
12 reactions and 11 genes.
The model file names no subsystems; reactions are grouped by the subsystem or pathway that their identifiers have in BiGG, VMH, KEGG or MetaCyc, so a group may be only a fragment of its pathway.
Gene identifiers with a prefix, such as gvg:HMPREF0421_20182, appear to be sequence matches in KEGG and can belong to other species.

reaction | equation | compartment | EC | gene rule | PMID
rxn01484_c: N-Acetyl-D-glucosamine-6-phosphate amidohydrolase | N-Acetyl-D-glucosamine 6-phosphate + H2O ⇌ Acetate + D-Glucosamine phosphate | cytosol | 3.5.1.25 | gvg:HMPREF0421_20182 | -
rxn32450_c: Phosphoglucosamine Mutase | D-Glucosamine phosphate ⇌ D-Glucosamine1-phosphate | cytosol | 5.4.2.10 | gva:HMPREF0424_1148 | -
rxn30020_c: Glucosamine-1-Phosphate N-Acetyltransferase | Acetyl-CoA + D-Glucosamine1-phosphate → CoA + H+ + N-Acetyl-D-glucosamine1-phosphate | cytosol | 2.3.1.157 | gva:HMPREF0424_1013 | -
rxn30068_c: Udp-N-Acetylglucosamine Diphosphorylase | N-Acetyl-D-glucosamine1-phosphate + UTP ⇌ PPi + UDP-N-acetylglucosamine | cytosol | 2.7.7.23 | gva:HMPREF0424_1013 | -
rxn00461_c: Phosphoenolpyruvate:Udp-N-Acetyl-D-Glucosamine 1-Carboxyvinyl-Transferase | UDP-N-acetylglucosamine + Phosphoenolpyruvate → UDP-N-acetylglucosamine enolpyruvate + Phosphate | cytosol | 2.5.1.7 | bcv:Bcav_3260 or gva:HMPREF0424_0206 | -
rxn02285_c: UDP-N-acetylmuramate:NADP+ oxidoreductase | NADP + UDP-MurNAc ⇌ UDP-N-acetylglucosamine enolpyruvate + NADPH + H+ | cytosol | 1.1.1.158, 1.3.1.98 | gva:HMPREF0424_0240 | -
rxn02284_c: UDP-N-acetylmuramate:NADP+ oxidoreductase | UDP-MurNAc + NAD ⇌ NADH + H+ + UDP-N-acetylglucosamine enolpyruvate | cytosol | 1.1.1.158, 1.3.1.98 | gva:HMPREF0424_0240 | -
rxn00297_c: UDP-N-acetyl-D-glucosamine 2-epimerase | UDP-N-acetylglucosamine ⇌ UDP-N-acetyl-D-mannosamine | cytosol | 5.1.3.14 | - | -
rxn15061_c: D-Glucosamine-6-Phosphate Aminohydrolase (Ketol Isomerizing) | H2O + D-Glucosamine phosphate ⇌ NH3 + 6-O-phosphonato-beta-D-fructofuranose | cytosol | 3.5.99.6 | gvh:HMPREF9231_0060 | -
rxn15005_c: chitobiose N-acetylglucosaminohydrolase | Chitobiose + H2O ⇌ 2 N-Acetyl-beta-D-glucosamine | cytosol | 3.2.1.52 | rim:ROI_35740 or vig:BKP57_05100 | -
rxn01506_c: N-Acetyl-D-glucosamine 6-phosphate 2-epimerase | N-Acetyl-D-glucosamine 6-phosphate ⇌ N-Acetylmannosamine 6-phosphate | cytosol | 5.1.3.9 | gvg:HMPREF0421_20175 | -
rxn07476_c: Udp-4-Deoxy-4-Formamido-L-Arabinose:Undecaprenyl-Phosphate 4-Deoxy-4-Formamido-L-Arabinosyltransferase | UDP-L-Ara4FN + H+ + Undecaprenylphosphate ⇌ Undecaprenyl phosphate alpha-L-Ara4FN + UDP | cytosol | 2.4.2.-, 2.7.8.30 | dao:Desac_2864 | -

Genes: gvg:HMPREF0421_20182, rim:ROI_35740, vig:BKP57_05100, gvg:HMPREF0421_20175, gva:HMPREF0424_0240, bcv:Bcav_3260, gva:HMPREF0424_0206, gva:HMPREF0424_1148, dao:Desac_2864, gvh:HMPREF9231_0060, gva:HMPREF0424_1013